One subsystem of Path2Models BMID000000140497, a genome-scale metabolic model of Krokinobacter sp. (strain 4H-3-7-5): 65 reactions and 65 genes.
The model assigns no subsystems; reactions are grouped by the KEGG pathway of their KEGG reaction, so a group may be only a fragment of its pathway. Arrows are two-way because the pipeline did not curate directions.

1. ATP:UMP phosphotransferase, EC 2.7.4.14, 2.7.4.22, 2.7.4.25, 2.7.4.4
   UDP + ADP <-> ATP + UMP(2-)  (intracellular)
   Genes: Krodi_0692 or Krodi_0267 or MetaCyc_GHAF_269_MONOMER or MetaCyc_GHAF_704_MONOMER
   KEGG R00158

2. UMP:diphosphate phospho-alpha-D-ribosyltransferase, EC 2.4.2.9
   uracil + 5-phosphoribosyl diphosphate <-> diphosphate(3-) + UMP(2-)  (intracellular)
   Genes: Krodi_1950 or Krodi_2338 or Krodi_2863 or MetaCyc_GHAF_2917_MONOMER
   KEGG R00966

3. Orotidine-5'-phosphate:diphosphate phospho-alpha-D-ribosyl-transferase, EC 2.4.2.10
   orotate + 5-phosphoribosyl diphosphate <-> diphosphate(3-) + orotidine 5'-phosphate(3-)  (intracellular)
   Genes: Krodi_1957 or MetaCyc_GHAF_1991_MONOMER
   KEGG R01870

4. orotidine-5'-phosphate carboxy-lyase (UMP-forming), EC 4.1.1.23
   H(+) + orotidine 5'-phosphate(3-) <-> CO(2) + UMP(2-)  (intracellular)
   Genes: Krodi_0137 or MetaCyc_GHAF_137_MONOMER
   KEGG R00965

5. ATP:uridine 5'-phosphotransferase, EC 2.7.1.48
   H(+) + ADP + UMP(2-) <-> uridine + ATP  (intracellular)
   Genes: Krodi_0865 or MetaCyc_GHAF_879_MONOMER
   KEGG R00964

6. UTP:uridine 5'-phosphotransferase, EC 2.7.1.48
   2 H(+) + UDP + UMP(2-) <-> UTP (3-) + uridine  (intracellular)
   Genes: Krodi_0865
   KEGG R00967

7. GTP:uridine 5'-phosphotransferase, EC 2.7.1.48
   H(+) + uridine + GTP <-> H(+) + GDP(2-) + UMP(2-)  (intracellular)
   Genes: Krodi_0865 or MetaCyc_GHAF_879_MONOMER
   KEGG R00968

8. GTP:cytidine 5'-phosphotransferase, EC 2.7.1.-, 2.7.1.48
   H(+) + cytidine + GTP <-> H(+) + GDP(2-) + CMP  (intracellular)
   Genes: Krodi_0865
   KEGG R00517

9. ITP:uridine 5'-phosphotransferase, EC 2.7.1.48
   2 H(+) + UMP(2-) + IDP <-> uridine + ITP(3-)  (intracellular)
   Genes: Krodi_0865
   KEGG R00970

10. ITP:cytidine 5'-phosphotransferase, EC 2.7.1.48
   2 H(+) + CMP + IDP <-> cytidine + ITP(3-)  (intracellular)
   Genes: Krodi_0865
   KEGG R00962

11. ATP:cytidine 5'-phosphotransferase, EC 2.7.1.-, 2.7.1.48, 2.7.1.76
   H(+) + CMP + ADP <-> ATP + cytidine  (intracellular)
   Genes: Krodi_0865
   KEGG R00513

12. UTP:cytidine 5'-phosphotransferase, EC 2.7.1.48
   2 H(+) + UDP + CMP <-> UTP (3-) + cytidine  (intracellular)
   Genes: Krodi_0865
   KEGG R00516

13. dATP:cytidine 5'-phosphotransferase, EC 2.7.1.48
   H(+) + CMP + dADP <-> dATP + cytidine  (intracellular)
   Genes: Krodi_0865
   KEGG R01548

14. dGTP:cytidine 5'-phosphotransferase, EC 2.7.1.48
   2 H(+) + CMP + dGDP <-> cytidine + dGTP(3-)  (intracellular)
   Genes: Krodi_0865
   KEGG R02091

15. dTTP:cytidine 5'-phosphotransferase, EC 2.7.1.48
   2 H(+) + dTDP + CMP <-> cytidine + dTTP(3-)  (intracellular)
   Genes: Krodi_0865
   KEGG R02096

16. dCTP:cytidine 5'-phosphotransferase, EC 2.7.1.48
   2 H(+) + CMP + dCDP <-> cytidine + dCTP(3-)  (intracellular)
   Genes: Krodi_0865
   KEGG R02371

17. dUTP:cytidine 5'-phosphotransferase, EC 2.7.1.48
   2 H(+) + CMP + dUDP <-> cytidine + dUTP(3-)  (intracellular)
   Genes: Krodi_0865
   KEGG R02372

18. Cytidine-5'-monophosphate phosphohydrolase, EC 3.1.3.1, 3.1.3.2, 3.1.3.5
   H2O + CMP <-> cytidine + phosphate  (intracellular)
   Genes: Krodi_0429 or Krodi_0604
   KEGG R00511

19. Cytidine aminohydrolase, EC 3.5.4.5
   H(+) + H2O + cytidine <-> NH4(+) + uridine  (intracellular)
   Genes: Krodi_0577
   KEGG R01878

20. UTP:ammonia ligase (ADP-forming), EC 6.3.4.2
   2 H(+) + CTP(3-) + ADP + phosphate <-> UTP (3-) + NH4(+) + ATP  (intracellular)
   Genes: Krodi_2955
   KEGG R00571

21. dCMP aminohydrolase, EC 3.5.4.12, 3.5.4.14
   H(+) + H2O + dCMP(2-) <-> NH4(+) + dUMP  (intracellular)
   Genes: Krodi_0963
   KEGG R01663

22. dUTP nucleotidohydrolase, EC 3.6.1.19, 3.6.1.23
   H2O + dUTP(3-) <-> H(+) + diphosphate(3-) + dUMP  (intracellular)
   Genes: Krodi_1232 or Krodi_0239 or Krodi_2592 or MetaCyc_GHAF_1249_MONOMER
   KEGG R02100

23. ATP:deoxyuridine 5'-phosphotransferase, EC 2.7.1.21, 2.7.1.76
   H(+) + dUMP + ADP <-> ATP + 2'-deoxyuridine  (intracellular)
   Genes: Krodi_1312 or MetaCyc_GHAF_1329_MONOMER
   KEGG R02099

24. Deoxycytidine aminohydrolase, EC 3.5.4.14, 3.5.4.5
   H(+) + H2O + 2'-deoxycytidine <-> NH4(+) + 2'-deoxyuridine  (intracellular)
   Genes: Krodi_0577
   KEGG R02485

25. deoxyuridine:orthophosphate 2-deoxy-D-ribosyltransferase, EC 2.4.2.1, 2.4.2.2, 2.4.2.23, 2.4.2.4
   2'-deoxyuridine + phosphate <-> uracil + 2-deoxy-alpha-D-ribose 1-phosphate(2-)  (intracellular)
   Genes: Krodi_0636
   KEGG R02484

26. thymidine:phosphate deoxy-alpha-D-ribosyltransferase, EC 2.4.2.2, 2.4.2.4
   thymidine + phosphate <-> thymine + 2-deoxy-alpha-D-ribose 1-phosphate(2-)  (intracellular)
   KEGG R01570

27. Uridine:phosphate alpha-D-ribosyltransferase, EC 2.4.2.2, 2.4.2.3
   uridine + phosphate <-> uracil + alpha-D-ribose 1-phosphate(2-)  (intracellular)
   Genes: Krodi_2512
   KEGG R01876

28. Cytosine aminohydrolase, EC 3.5.4.1
   H(+) + H2O + cytosine <-> NH4(+) + uracil  (intracellular)
   KEGG R00974

29. dCTP aminohydrolase, EC 3.5.4.13, 3.5.4.14
   H(+) + H2O + dCTP(3-) <-> NH4(+) + dUTP(3-)  (intracellular)
   KEGG R02325

30. dUTP:uridine 5'-phosphotransferase, EC 2.7.1.48
   2 H(+) + dUDP + UMP(2-) <-> uridine + dUTP(3-)  (intracellular)
   Genes: Krodi_0865
   KEGG R02332

31. ATP:dUDP phosphotransferase, EC 2.7.4.6
   H(+) + ATP + dUDP <-> dUTP(3-) + ADP  (intracellular)
   Genes: Krodi_2102 or MetaCyc_GHAF_2137_MONOMER
   KEGG R02331

32. dATP:uridine 5'-phosphotransferase, EC 2.7.1.48
   H(+) + dADP + UMP(2-) <-> dATP + uridine  (intracellular)
   Genes: Krodi_0865
   KEGG R01549

33. dGTP:uridine 5'-phosphotransferase, EC 2.7.1.48
   2 H(+) + dGDP + UMP(2-) <-> uridine + dGTP(3-)  (intracellular)
   Genes: Krodi_0865
   KEGG R01880

34. dTTP:uridine 5'-phosphotransferase, EC 2.7.1.48
   2 H(+) + dTDP + UMP(2-) <-> uridine + dTTP(3-)  (intracellular)
   Genes: Krodi_0865
   KEGG R02097

35. deoxythymidine triphosphate:DNA deoxynucleotidyltransferase (DNA-directed), EC 2.7.7.7
   diphosphate(3-) + DNA <-> dTTP(3-) + DNA  (intracellular)
   Genes: Krodi_0081 or Krodi_0401 or Krodi_0412 or Krodi_0680 or Krodi_0851 or Krodi_0950 or Krodi_1178 or Krodi_1644 or Krodi_2713 or Krodi_2876 or Krodi_2917
   KEGG R00378

36. Deoxycytidine triphosphate:DNA deoxynucleotidyltransferase (DNA-directed), EC 2.7.7.7
   diphosphate(3-) + DNA <-> dCTP(3-) + DNA  (intracellular)
   Genes: Krodi_0081 or Krodi_0401 or Krodi_0412 or Krodi_0680 or Krodi_0851 or Krodi_0950 or Krodi_1178 or Krodi_1644 or Krodi_2713 or Krodi_2876 or Krodi_2917
   KEGG R00377

37. dCTP:uridine 5'-phosphotransferase, EC 2.7.1.48
   2 H(+) + dCDP + UMP(2-) <-> uridine + dCTP(3-)  (intracellular)
   Genes: Krodi_0865
   KEGG R02327

38. ATP:dCDP phosphotransferase, EC 2.7.4.6
   H(+) + ATP + dCDP <-> dCTP(3-) + ADP  (intracellular)
   Genes: Krodi_2102 or MetaCyc_GHAF_2137_MONOMER
   KEGG R02326

39. Uridine 5'-monophosphate phosphohydrolase, EC 3.1.3.1, 3.1.3.2, 3.1.3.25, 3.1.3.31, 3.1.3.5, 3.1.4.16
   H2O + UMP(2-) <-> uridine + phosphate  (intracellular)
   Genes: Krodi_0429 or Krodi_0604
   KEGG R00963

40. ATP:dTDP phosphotransferase, EC 2.7.4.6
   H(+) + dTDP + ATP <-> dTTP(3-) + ADP  (intracellular)
   Genes: Krodi_2102 or MetaCyc_GHAF_2137_MONOMER
   KEGG R02093

41. 5,10-Methylenetetrahydrofolate:dUMP C-methyltransferase, EC 2.1.1.45
   (6R)-5,10-methylenetetrahydrofolate + dUMP <-> dTMP + dihydrofolate(2-)  (intracellular)
   Genes: Krodi_0778 or MetaCyc_GHAF_790_MONOMER
   KEGG R02101

42. Thymidylate 5'-phosphohydrolase, EC 3.1.3.35, 3.1.3.5
   H2O + dTMP <-> thymidine + phosphate  (intracellular)
   Genes: Krodi_0429 or Krodi_0604
   KEGG R01569

43. ATP:thymidine 5'-phosphotransferase, EC 2.7.1.21
   H(+) + dTMP + ADP <-> ATP + thymidine  (intracellular)
   Genes: Krodi_1312 or MetaCyc_GHAF_1329_MONOMER
   KEGG R01567

44. ATP:dTMP phosphotransferase, EC 2.7.4.12, 2.7.4.9
   dTDP + ADP <-> dTMP + ATP  (intracellular)
   KEGG R02094

45. UTP:RNA uridylyltransferase, EC 2.7.7.48, 2.7.7.52, 2.7.7.6
   diphosphate(3-) + A 3'-phosphopolynucleotide <-> UTP (3-) + A 3'-phosphopolynucleotide  (intracellular)
   Genes: Krodi_0363 or Krodi_0364 or Krodi_1857
   KEGG R00443

46. polyribonucleotide:phosphate uridylyltransferase, EC 2.7.7.8
   UDP + A 3'-phosphopolynucleotide <-> A 3'-phosphopolynucleotide + phosphate  (intracellular)
   Genes: Krodi_0512
   KEGG R00438

47. CTP:RNA cytidylyltransferase (DNA-directed), EC 2.7.7.48, 2.7.7.6
   A 3'-phosphopolynucleotide + CTP(3-) <-> diphosphate(3-) + A 3'-phosphopolynucleotide  (intracellular)
   Genes: Krodi_0363 or Krodi_0364 or Krodi_1857
   KEGG R00442

48. polyribonucleotide:phosphate cytidylyltransferase, EC 2.7.7.8
   CDP + A 3'-phosphopolynucleotide <-> A 3'-phosphopolynucleotide + phosphate  (intracellular)
   Genes: Krodi_0512
   KEGG R00440

49. Uridine triphosphate pyrophosphohydrolase, EC 3.1.3.31, 3.1.4.1, 3.6.1.19, 3.6.1.23, 3.6.1.8, 3.6.1.9
   H(+) + diphosphate(3-) + UMP(2-) <-> UTP (3-) + H2O  (intracellular)
   Genes: Krodi_0239 or Krodi_2592
   KEGG R00662

50. ATP:UDP phosphotransferase, EC 2.7.4.6
   H(+) + UDP + ATP <-> UTP (3-) + ADP  (intracellular)
   Genes: Krodi_2102
   KEGG R00156

51. UTP:L-glutamine amido-ligase (ADP-forming), EC 6.3.4.2
   2 H(+) + CTP(3-) + ADP + L-glutamate + phosphate <-> UTP (3-) + H2O + ATP + L-glutamine zwitterion  (intracellular)
   Genes: Krodi_2955 or MetaCyc_GHAF_3010_MONOMER
   KEGG R00573

52. hydrogen-carbonate:L-glutamine amido-ligase (ADP-forming, carbamate-phosphorylating), EC 6.3.5.5
   H2O + 2 ATP + L-glutamine zwitterion + bicarbonate <-> 2 H(+) + carbamoyl phosphate(2-) + 2 ADP + L-glutamate + phosphate  (intracellular)
   Genes: Krodi_1860 or Krodi_2201 or MetaCyc_GHAF_918_MONOMER or MetaCyc_GHAF_1890_MONOMER or MetaCyc_GHAF_2248_MONOMER
   KEGG R00575

53. carbamoyl-phosphate:L-aspartate carbamoyltransferase, EC 2.1.3.2
   H(+) + N-carbamoyl-L-aspartate(2-) + phosphate <-> carbamoyl phosphate(2-) + L-aspartate(1-)  (intracellular)
   Genes: Krodi_2862 or MetaCyc_GHAF_2916_MONOMER
   KEGG R01397

54. (S)-dihydroorotate:fumarate oxidoreductase, EC 1.3.98.1
   orotate + succinate(2-) <-> (S)-dihydroorotate + fumarate(2-)  (intracellular)
   Genes: Krodi_2867 or MetaCyc_GHAF_2921_MONOMER
   KEGG R01867

55. (S)-dihydroorotate amidohydrolase, EC 3.5.2.3
   H2O + (S)-dihydroorotate <-> H(+) + N-carbamoyl-L-aspartate(2-)  (intracellular)
   Genes: Krodi_1460 or Krodi_2679 or MetaCyc_GHAF_2248_MONOMER
   KEGG R01993

56. (S)-dihydroorotate:quinone oxidoreductase, EC 1.3.5.2
   orotate + a quinol <-> a quinone + (S)-dihydroorotate  (intracellular)
   Genes: Krodi_2867
   KEGG R01868

57. (S)-dihydroorotate:NAD+ oxidoreductase, EC 1.3.1.14, 1.3.3.2, 1.3.99.11
   H(+) + NADH(2-) + orotate <-> (S)-dihydroorotate + NAD(+)  (intracellular)
   Genes: Krodi_2867
   KEGG R01869

58. ATP:CDP phosphotransferase, EC 2.7.4.3, 2.7.4.6
   H(+) + CDP + ATP <-> CTP(3-) + ADP  (intracellular)
   Genes: Krodi_2102 or MetaCyc_GHAF_2137_MONOMER
   KEGG R00570

59. ATP:CMP phosphotransferase, EC 2.7.4.14, 2.7.4.25, 2.7.4.3
   CDP + ADP <-> ATP + CMP  (intracellular)
   Genes: Krodi_0267 or MetaCyc_GHAF_269_MONOMER
   KEGG R00512

60. 2'-Deoxyuridine 5'-diphosphate:oxidized-thioredoxin 2'-oxidoreductase, EC 1.17.4.1
   thioredoxin + UDP <-> thioredoxin disulfide + H2O + dUDP  (intracellular)
   Genes: Krodi_1497 or Krodi_1498 or MetaCyc_GHAF_1520_MONOMER
   KEGG R02018

61. NADPH:oxidized-thioredoxin oxidoreductase, EC 1.6.4.5, 1.8.1.9
   H(+) + thioredoxin disulfide + NADPH <-> thioredoxin + NADP(+)  (intracellular)
   Genes: Krodi_0455 or Krodi_0478 or Krodi_1474 or MetaCyc_GHAF_463_MONOMER
   KEGG R02016

62. 2'-Deoxycytidine diphosphate:oxidized-thioredoxin 2'-oxidoreductase, EC 1.17.4.1
   thioredoxin + CDP <-> thioredoxin disulfide + H2O + dCDP  (intracellular)
   Genes: Krodi_1497 or Krodi_1498
   KEGG R02024

63. ATP:dCMP phosphotransferase, EC 2.7.4.14, 2.7.4.25, 2.7.4.-
   dCDP + ADP <-> dCMP(2-) + ATP  (intracellular)
   Genes: Krodi_0267 or MetaCyc_GHAF_269_MONOMER
   KEGG R01665

64. 2'-Deoxycytidine 5'-monophosphate phosphohydrolase, EC 3.1.3.-, 3.1.3.5
   H2O + dCMP(2-) <-> 2'-deoxycytidine + phosphate  (intracellular)
   Genes: Krodi_0429 or Krodi_0604
   KEGG R01664

65. dCDP nucleotidohydrolase, EC 3.6.1.12, 3.6.1.15, 3.6.1.19, 3.6.1.6, 3.6.1.9
   H2O + dCDP <-> H(+) + dCMP(2-) + phosphate  (intracellular)
   Genes: Krodi_0267
   KEGG R01667

Subsystem: Pyrimidine metabolism